A KEGG organism pathway
Organism: Photobacterium gaetbulicola (Prokaryotes > Bacteria > other Gammaproteobacteria > Photobacterium)
Projected from a reference pathway through KEGG orthologs, so not all of it need apply to this organism.

Genes
* H744_2c1467: putative transcription-repair coupling factor [K03723; EC 5.6.2.4]
* H744_2c0629: excinuclease ABC subunit
* H744_1c0180: excinuclease ABC subunit
* H744_2c1393: excinuclease ABC subunit
* H744_2c1546: excinuclease ABC subunit

This pathway is Nucleotide excision repair - Photobacterium gaetbulicola.
KEGG pathway pgb03420
Class: Genetic Information Processing > Replication and repair

Nucleotide excision repair (NER) is a mechanism to recognize and repair bulky DNA damage caused by compounds, environmental carcinogens, and exposure to UV-light. In humans hereditary defects in the NER pathway are linked to at least three diseases: xeroderma pigmentosum (XP), Cockayne syndrome (CS), and trichothiodystrophy (TTD). The repair of damaged DNA involves at least 30 polypeptides within two different sub-pathways of NER known as transcription-coupled repair (TCR-NER) and global genome repair (GGR-NER). TCR refers to the expedited repair of lesions located in the actively transcribed strand of genes by RNA polymerase II (RNAP II). In GGR-NER the first step of damage recognition involves XPC-hHR23B complex together with XPE complex (in prokaryotes, uvrAB complex). The following steps of GGR-NER and TCR-NER are similar.
